A KEGG organism pathway
Organism: Pseudogemmatithrix spongiicola (Prokaryotes > Bacteria > Gemmatimonadota > Pseudogemmatithrix)
Derived from the reference map by orthology, which does not show that the pathway is active here.
Only part of this genome's gene assignments is listed here.

## Genes
ligA (Strain318_000587): DNA ligase (NAD+) [K01972; EC 6.5.1.2]
dnaG (Strain318_001715): DNA primase [K02316; EC 2.7.7.101]
polA (Strain318_000011): DNA polymerase I [K02335; EC 2.7.7.7]
dnaE (Strain318_000514): DNA polymerase III subunit alpha [K02337; EC 2.7.7.7]
dnaN (Strain318_000002): DNA polymerase III subunit beta [K02338; EC 2.7.7.7]
holA (Strain318_002951): DNA polymerase III subunit delta [K02340; EC 2.7.7.7]
dnaX (Strain318_000890): DNA polymerase III subunit gamma/tau [K02343; EC 2.7.7.7]
ssb (Strain318_001816): single-strand DNA-binding protein [K03111]

The pathway described above: DNA replication - Pseudogemmatithrix spongiicola
KEGG pathway pspc03030
Class: Genetic Information Processing > Replication and repair
